Organism: Thermaerobacter marianensis DSM 12885. Proteins placed by automatic annotation (unreviewed entries).

Sub-pathway: 5-aminolevulinate from L-glutamyl-tRNA(Glu)
Step 1 of 2: glutamyl-tRNA reductase (EC 1.2.1.70). Genes: hemA (Tmar_1263, E6SLS7)
  (S)-4-amino-5-oxopentanoate + tRNA(Glu) + NADP(+) = L-glutamyl-tRNA(Glu) + NADPH + H(+) [RHEA:12344]
Step 2 of 2: glutamate-1-semialdehyde 2,1-aminomutase (EC 5.4.3.8). Genes: hemL (Tmar_2245, E6SKV0)
  (S)-4-amino-5-oxopentanoate = 5-aminolevulinate [RHEA:14265]

Sub-pathway: coproporphyrinogen-III from 5-aminolevulinate
Step 1 of 4: porphobilinogen synthase (EC 4.2.1.24). Genes: Tmar_1259 (E6SLS3)
  2 5-aminolevulinate = porphobilinogen + 2 H2O + H(+) [RHEA:24064]
Step 2 of 4: hydroxymethylbilane synthase (EC 2.5.1.61). Genes: hemC (Tmar_1261, E6SLS5)
  4 porphobilinogen + H2O = hydroxymethylbilane + 4 NH4(+) [RHEA:13185]
Step 3 of 4: uroporphyrinogen-III synthase (EC 4.2.1.75). Genes: Tmar_1260 (E6SLS4)
  hydroxymethylbilane = uroporphyrinogen III + H2O [RHEA:18965]
Step 4 of 4: uroporphyrinogen decarboxylase (EC 4.1.1.37). Genes: hemE (Tmar_0366, E6SG72)
  uroporphyrinogen III + 4 H(+) = coproporphyrinogen III + 4 CO2 [RHEA:19865]

Pathway: protoporphyrin-IX biosynthesis (porphyrin-containing compound metabolism) in Thermaerobacter marianensis DSM 12885.
